One subsystem of 2529382.3 (emmamglass/ProbioticsAndWomensHealth), a genome-scale metabolic model of Enterobacter quasihormaechei: 5 reactions and 6 genes.
The model file names no subsystems; reactions are grouped by the subsystem or pathway that their identifiers have in BiGG, VMH, KEGG or MetaCyc, so a group may be only a fragment of its pathway.
Identifiers like exf:BFV63_04115 are KEGG genes, often of other species, which seem to stand in for this genome's matching genes.

1. Lysine Decarboxylase, EC 4.1.1.18
   L-Lysine + H+ → Cadaverine + CO2  (cytosol)
   Genes: exf:BFV63_04115

2. glutarate-semialdehyde:NAD+ oxidoreductase, EC 1.2.1.20
   5-Oxopentanoate + H2O + NAD ⇌ Glutarate + NADH + 2 H+  (cytosol)
   Genes: ecle:ECNIH2_21005 or ecli:ECNIH5_02980

3. L-Lysine 2,3-aminomutase, EC 5.4.3.2
   L-Lysine ⇌ L-beta-Lysine  (cytosol)
   Genes: tgr:Tgr7_1231

4. L-lysine 6-monooxygenase (NADPH), EC 1.14.13.59
   NADPH + O2 + L-Lysine → H2O + NADP + N6-Hydroxy-L-lysine  (cytosol)
   Genes: ecli:ECNIH5_13755

5. Acetyl-CoA:N6-hydroxy-L-lysine 6-acetyltransferase, EC 2.3.1.102
   N6-Hydroxy-L-lysine + Acetyl-CoA → N6-Acetyl-N6-hydroxylysine + CoA  (cytosol)
   Genes: ecli:ECNIH5_13745

Subsystem: Lysine degradation